Pathway: Inositol phosphate metabolism - Janthinobacterium aestuarii
KEGG pathway jae00562
Organism: Janthinobacterium aestuarii (Prokaryotes > Bacteria > Betaproteobacteria > Janthinobacterium)
Projected from a reference pathway through KEGG orthologs, so not all of it need apply to this organism.
Only part of this genome's gene assignments is listed here.
Class: Metabolism > Carbohydrate metabolism

Reactions
* 1-Phosphatidyl-D-myo-inositol => Inositol 1-phosphate. 1-Phosphatidyl-D-myo-inositol + H2O <=> Inositol 1-phosphate + 1,2-Diacyl-sn-glycerol (R03332, EC 3.1.4.3). Catalysed by phospholipase C: OPV09_18955.
* 2,4,6/3,5-Pentahydroxycyclohexanone <=> 3D-3,5/4-Trihydroxycyclohexane-1,2-dione. 2,4,6/3,5-Pentahydroxycyclohexanone <=> 3D-3,5/4-Trihydroxycyclohexane-1,2-dione + H2O (R02782, EC 4.2.1.44). Catalysed by inosose dehydratase: iolE (OPV09_12605).
* 2-Deoxy-5-keto-D-gluconic acid => 2-Deoxy-5-keto-D-gluconic acid 6-phosphate. 2-Deoxy-5-keto-D-gluconic acid + ATP <=> 2-Deoxy-5-keto-D-gluconic acid 6-phosphate + ADP (R05661, EC 2.7.1.92). Catalysed by 5-dehydro-2-deoxygluconokinase: iolC (OPV09_12595).
* 3-Oxopropanoate => Acetyl-CoA. 3-Oxopropanoate + CoA + NAD+ <=> Acetyl-CoA + CO2 + NADH + H+ (R00705, EC 1.2.1.18, 1.2.1.27). Catalysed by malonate-semialdehyde dehydrogenase (acetylating) / methylmalonate-semialdehyde dehydrogenase: OPV09_12615, OPV09_27660.
* 3-Oxopropanoate => Acetyl-CoA. 3-Oxopropanoate + CoA + NADP+ <=> Acetyl-CoA + CO2 + NADPH + H+ (R00706, EC 1.2.1.18). Catalysed by malonate-semialdehyde dehydrogenase (acetylating) / methylmalonate-semialdehyde dehydrogenase: OPV09_12615, OPV09_27660.
* Glycerone phosphate => D-Glyceraldehyde 3-phosphate. D-Glyceraldehyde 3-phosphate <=> Glycerone phosphate (R01015, EC 5.3.1.1). Catalysed by triosephosphate isomerase (TIM): tpiA (OPV09_21120).
